Organism: Selaginella moellendorffii
Source: MapMan bin assignment (PLAZA 5.0)

Cohesin regulator complex (5):
SMO142G0069, SMO266G0020, SMO347G0479, SMO352G0017, SMO356G0219

Cohesin loading (2):
SMO119G0519 SMO116G0168

Cohesin establishment (4):
SMO169G0190, SMO228G0140, SMO343G0088, SMO367G1200

Cohesin dissociation (1):
SMO356G0583

Spindle assembly checkpoint machinery (8):
SMO361G0195, SMO367G0158, SMO147G0253, SMO201G0213, SMO147G0311, SMO361G0676, SMO116G0292, SMO343G0014

II spindle orientation (1):
SMO351G0170

MapMan bin: Cell cycle organisation > mitosis and meiosis > sister chromatid separation
Identifier: 13.3.4
Parent bin: Cell cycle organisation > mitosis and meiosis
Child terms with annotated genes: Cell cycle organisation > mitosis and meiosis > sister chromatid separation > cohesin regulator complex (5); Cell cycle organisation > mitosis and meiosis > sister chromatid separation > cohesin loading (2); Cell cycle organisation > mitosis and meiosis > sister chromatid separation > cohesin establishment (4); Cell cycle organisation > mitosis and meiosis > sister chromatid separation > cohesin dissociation (1); Cell cycle organisation > mitosis and meiosis > sister chromatid separation > spindle assembly checkpoint machinery (8); Cell cycle organisation > mitosis and meiosis > sister chromatid separation > meiosis II spindle orientation (1)
